# RNA degradation - Capnocytophaga cynodegmi
KEGG pathway ccyn03018
Organism: Capnocytophaga cynodegmi (Prokaryotes > Bacteria > Bacteroidota > Capnocytophaga)
Projected from a reference pathway through KEGG orthologs, so not all of it need apply to this organism.
Only part of this genome's gene assignments is listed here.
Class: Genetic Information Processing > Folding, sorting and degradation

Genes:
- pfkA (CGC48_10610): 6-phosphofructokinase [K00850; EC 2.7.1.11]
- ppk1 (CGC48_00530): polyphosphate kinase 1 [K00937; EC 2.7.4.1]
- CGC48_03180: enolase 1/2/3 [K01689; EC 4.2.1.11]
- CGC48_00535: transcription termination factor Rho [K03628]
- groL (CGC48_07295): chaperonin GroEL [K04077; EC 5.6.1.7]
- rny (CGC48_08135): ribonucrease Y [K18682; EC 3.1.-.-]
